IMP biosynthesis via de novo pathway in Kineococcus radiotolerans SRS30216 = ATCC BAA-149

Class: Purine metabolism. Proteins placed by automatic annotation (unreviewed entries).

Sub-pathway: IMP from 5-formamido-1-(5-phospho-D-ribosyl)imidazole-4-carboxamide
Step 1 of 1: IMP cyclohydrolase (EC 3.5.4.10); phosphoribosylaminoimidazolecarboxamide formyltransferase (EC 2.1.2.3). Genes: purH (Krad_3995, A6WF69)
  IMP + H2O = 5-formamido-1-(5-phospho-D-ribosyl)imidazole-4-carboxamide [RHEA:18445]
  (6R)-10-formyltetrahydrofolate + 5-amino-1-(5-phospho-beta-D-ribosyl)imidazole-4-carboxamide = 5-formamido-1-(5-phospho-D-ribosyl)imidazole-4-carboxamide + (6S)-5,6,7,8-tetrahydrofolate [RHEA:22192]

Sub-pathway: N(1)-(5-phospho-D-ribosyl)glycinamide from 5-phospho-alpha-D-ribose 1-diphosphate
Step 1 of 2: amidophosphoribosyltransferase (EC 2.4.2.14). Genes: purF (Krad_4041, A6WFB5)
  5-phospho-beta-D-ribosylamine + L-glutamate + diphosphate = 5-phospho-alpha-D-ribose 1-diphosphate + L-glutamine + H2O [RHEA:14905]
Step 2 of 2: phosphoribosylamine--glycine ligase (EC 6.3.4.13). Genes: purD (Krad_4100, A6WFH4)
  5-phospho-beta-D-ribosylamine + glycine + ATP = N(1)-(5-phospho-beta-D-ribosyl)glycinamide + ADP + phosphate + H(+) [RHEA:17453]

Sub-pathway: N(2)-formyl-N(1)-(5-phospho-D-ribosyl)glycinamide from N(1)-(5-phospho-D-ribosyl)glycinamide (10-formyl THF route)
Step 1 of 1: phosphoribosylglycinamide formyltransferase 1 (EC 2.1.2.2). Genes: purN (Krad_3996, A6WF70)
  N(1)-(5-phospho-beta-D-ribosyl)glycinamide + (6R)-10-formyltetrahydrofolate = N(2)-formyl-N(1)-(5-phospho-beta-D-ribosyl)glycinamide + (6S)-5,6,7,8-tetrahydrofolate + H(+) [RHEA:15053]

Sub-pathway: 5-amino-1-(5-phospho-D-ribosyl)imidazole from N(2)-formyl-N(1)-(5-phospho-D-ribosyl)glycinamide
Step 1 of 2: phosphoribosylformylglycinamidine synthase (EC 6.3.5.3). Genes: purL (Krad_4068, A6WFE2), purS (Krad_4070, A6WFE4)
  N(2)-formyl-N(1)-(5-phospho-beta-D-ribosyl)glycinamide + L-glutamine + ATP + H2O = 2-formamido-N(1)-(5-O-phospho-beta-D-ribosyl)acetamidine + L-glutamate + ADP + phosphate + H(+) [RHEA:17129]
Step 1 of 2: phosphoribosylformylglycinamidine synthase (EC 6.3.5.3); glutaminase (EC 3.5.1.2). Genes: purQ (Krad_4069, A6WFE3)
  N(2)-formyl-N(1)-(5-phospho-beta-D-ribosyl)glycinamide + L-glutamine + ATP + H2O = 2-formamido-N(1)-(5-O-phospho-beta-D-ribosyl)acetamidine + L-glutamate + ADP + phosphate + H(+) [RHEA:17129]
  L-glutamine + H2O = L-glutamate + NH4(+) [RHEA:15889]
Step 2 of 2: phosphoribosylformylglycinamidine cyclo-ligase (EC 6.3.3.1). Genes: purM (Krad_4040, A6WFB4)
  2-formamido-N(1)-(5-O-phospho-beta-D-ribosyl)acetamidine + ATP = 5-amino-1-(5-phospho-beta-D-ribosyl)imidazole + ADP + phosphate + H(+) [RHEA:23032]

Sub-pathway: 5-amino-1-(5-phospho-D-ribosyl)imidazole-4-carboxylate from 5-amino-1-(5-phospho-D-ribosyl)imidazole (N5-CAIR route)
Step 1 of 2: 5-(carboxyamino)imidazole ribonucleotide synthase (EC 6.3.4.18). Genes: purK (Krad_3905, A6WEX9)
  5-amino-1-(5-phospho-beta-D-ribosyl)imidazole + hydrogencarbonate + ATP = 5-carboxyamino-1-(5-phospho-D-ribosyl)imidazole + ADP + phosphate + 2 H(+) [RHEA:19317]
Step 2 of 2: 5-(carboxyamino)imidazole ribonucleotide mutase (EC 5.4.99.18). Genes: purE (Krad_3904, A6WEX8)
  5-carboxyamino-1-(5-phospho-D-ribosyl)imidazole + H(+) = 5-amino-1-(5-phospho-D-ribosyl)imidazole-4-carboxylate [RHEA:13193]

Sub-pathway: 5-amino-1-(5-phospho-D-ribosyl)imidazole-4-carboxamide from 5-amino-1-(5-phospho-D-ribosyl)imidazole-4-carboxylate
Step 1 of 2: phosphoribosylaminoimidazolesuccinocarboxamide synthase (EC 6.3.2.6). Genes: purC (Krad_4099, A6WFH3)
  5-amino-1-(5-phospho-D-ribosyl)imidazole-4-carboxylate + L-aspartate + ATP = (2S)-2-[5-amino-1-(5-phospho-beta-D-ribosyl)imidazole-4-carboxamido]succinate + ADP + phosphate + 2 H(+) [RHEA:22628]

Sub-pathway: formate from 10-formyl-5,6,7,8-tetrahydrofolate
Step 1 of 1: formyltetrahydrofolate deformylase (EC 3.5.1.10). Genes: purU (Krad_3983, A6WF57)
  (6R)-10-formyltetrahydrofolate + H2O = (6S)-5,6,7,8-tetrahydrofolate + formate + H(+) [RHEA:19833]
